D-Glutamine and D-Glutamate Metabolism (SMP0381392)

Organism: Paraprevotella xylaniphila YIT 11841
Category: Metabolite Pathway / Metabolic
Propagated by homology from SMP0000792

Genes in the diagram:
HMPREF9442_02521, HMPREF9442_01590

Compounds and other labels in the diagram:
Adenosine diphosphate; Adenosine tetraphosphate; Adenosine triphosphate; Ammonia; Ammonium; D-Glutamic acid; D-Glutamine; Hydrogen Ion; L-Alanine; L-Glutamic acid; L-Glutamine; Phosphate; Sodium; UDP-N-acetylmuraminate; UDP-N-acetylmuramoyl-L-alanine; UDP-N-acetylmuramoyl-L-alanyl-D-glutamate; Water

Summary:
L-Glutamine is transported into the cytoplasm through a glutamine ABC transporter. Once inside, L-glutamine is metabolized with glutaminase to produce an L-glutamic acid. This process can be reversed through a glutamine synthetase resulting in L-glutamine. L-glutamic acid can also be transported into the cytoplasm through various methods: a glutamate/aspartate:H+ symporter GltP, a glutamate:sodium symporter, or a glutamate/aspartate ABC transporter. L-Glutamic acid can proceed to L-glutamate metabolism or it can undergo a reversible reaction through a glutamate racemase resulting in D-glutamic acid. This compound can also be obtained from D-glutamine interacting with a glutaminase. D-Glutamic acid reacts with UDP-N-acetylmuramoyl-L-alanine through an ATP-driven UDP-N-acetylmuramoylalanine-D-glutamate ligase resulting in a UDP-N-acetylmuramoyl-L-alanyl-D-glutamate which is then integrated into peptidoglycan biosynthesis. UDP-N-acetylmuramoyl-L-alanine comes from the amino sugar and nucleotide sugar metabolism product, UDP-N-acetylmuraminate which reacts with L-alanine through an ATP-driven UDP-N-acetylmuramate-L-alanine ligase.